# RNA processing > RNA modification > N6-threonylcarbamoylation > mitochondrial tRNA threonylcarbamoyl transferase

Organism: Chenopodium quinoa
Source: MapMan bin assignment (PLAZA 5.0)

Genes assigned to this bin (3):
- AUR62025959
- LOC110714458 (probable tRNA N6-adenosine threonylcarbamoyltransferase, mitochondrial)
- LOC110721446 (probable tRNA N6-adenosine threonylcarbamoyltransferase, mitochondrial)

Identifier: 16.5.2.3
Parent bin: RNA processing > RNA modification > N6-threonylcarbamoylation
